Limonene and pinene degradation in Megasphaera lornae
Subsystem of 1000568.3 (emmamglass/ProbioticsAndWomensHealth), a genome-scale metabolic model of Megasphaera lornae. It holds 3 reactions and 4 genes.
The model file names no subsystems; reactions are grouped by the subsystem or pathway that their identifiers have in BiGG, VMH, KEGG or MetaCyc, so a group may be only a fragment of its pathway.
Identifiers like kphy:AOZ06_24390 are KEGG genes, often of other species, which seem to stand in for this genome's matching genes.

- (4S,7R)-4-Isopropenyl-7-methyl-2-oxo-oxepanone + H2O => (3S)-6-Hydroxy-3-isopropenyl-heptanoate + H+ in the cytosol. 4-isopropenyl-7-methyloxepan-2-one lactonohydrolase (EC 3.1.1.83), encoded by kphy:AOZ06_24390 or lmoi:VV02_08280.
- Perillyl alcohol + NAD <=> Perillaldehyde + NADH + H+ in the cytosol. Perillyl-alcohol:NAD+ oxidoreductase (EC 1.1.1.144), encoded by ag:AAC25032.
- Perillaldehyde + H2O + NAD <=> Perillic acid + NADH + 2 H+ in the cytosol. Aldehyde:NAD+ oxidoreductase (EC 1.2.1.3), encoded by meg:DKB62_02315.